# Cell cycle organisation > cell cycle control > regulation > regulatory factor (FBL17)

Organism: Ananas comosus
Source: MapMan bin assignment (PLAZA 5.0)

Genes assigned to this bin (1):
- LOC109712698 (F-box/LRR-repeat protein 17)

Identifier: 13.1.2.5
Parent bin: Cell cycle organisation > cell cycle control > regulation
